Shewanella sp. SNU WT4
======================

Carbohydrate-active enzymes of this genome, by CAZy family (locus or protein name [GenBank protein]).
Taxonomy ID: 2590015
Lineage: cellular organisms; Bacteria; Pseudomonadati; Pseudomonadota; Gammaproteobacteria; Alteromonadales; Shewanellaceae; Shewanella; unclassified Shewanella
Glycoside Hydrolases (GH) in 20 proteins; GlycosylTransferases (GT) in 27 proteins; Carbohydrate Esterases (CE) in 2 proteins; Auxiliary Activitys (AA) in 1 proteins; Carbohydrate-Binding Modules (CBM) in 9 proteins

GH3
  FJQ87_08560 (NagZ) [QDF66761.1]
GH16
  FJQ87_11035 (fragment) [QDF67164.1]
  FJQ87_11830 [QDF67292.1]
GH17+GT2
  FJQ87_07930 [QDF66648.1]
GH18+CBM5+CBM5
  FJQ87_13430 (fragment) [QDF67564.1]
GH18+CBM5+CBM73
  FJQ87_03050 [QDF68412.1]
GH20
  FJQ87_16500 [QDF68052.1]
GH23
  FJQ87_07190 (MltF) [QDF68474.1]
  FJQ87_16760 (MltC) [QDF68099.1]
  FJQ87_00375 [QDF65337.1]
  FJQ87_11255 [QDF67205.1]
GH23+CBM50+CBM50+CBM50
  FJQ87_11215 [QDF67197.1]
GH73
  FJQ87_14355 (FlgJ) [QDF67699.1]
  FJQ87_04935 [QDF66113.1]
GH103
  FJQ87_15795 (MltB) [QDF67938.1]
  FJQ87_09365 [QDF66899.1]
  FJQ87_08930 [QDF68501.1]
GHnc
  FJQ87_10230 [QDF68518.1]
  FJQ87_14985 [QDF67809.1]
  FJQ87_11865 (MltG) [QDF67298.1]
GT2
  FJQ87_02135 [QDF65628.1]
  FJQ87_08585 [QDF66766.1]
  FJQ87_17040 [QDF68144.1]
  FJQ87_14050 (fragment) [QDF67643.1]
  FJQ87_16505 [QDF68053.1]
  FJQ87_14035 [QDF67640.1]
GT4
  FJQ87_02130 [QDF65627.1]
  FJQ87_14015 [QDF67636.1]
  FJQ87_17000 [QDF68137.1]
  FJQ87_16995 [QDF68136.1]
  FJQ87_17035 [QDF68143.1]
  FJQ87_02150 (fragment) [QDF68399.1]
GT9
  FJQ87_02120 [QDF65625.1]
GT19
  FJQ87_14715 [QDF67758.1]
GT25
  FJQ87_02125 [QDF65626.1]
GT28
  FJQ87_02425 (MurG) [QDF68401.1]
GT30
  FJQ87_02110 [QDF65623.1]
GT51
  FJQ87_03105 [QDF65797.1]
  FJQ87_04970 (MtgA) [QDF66120.1]
  FJQ87_17200 (MrcB) [QDF68173.1]
GT104
  FJQ87_11115 (EarP) [QDF67177.1]
GT119
  FJQ87_02420 (FtsW) [QDF65682.1]
  FJQ87_15790 (RodA) [QDF68611.1]
GT121
  FJQ87_17015 [QDF68140.1]
GTnc
  FJQ87_07365 (PseG) [QDF66544.1]
  FJQ87_17020 [QDF68636.1]
CE9
  FJQ87_06395 (NagA) [QDF66375.1]
CE11
  FJQ87_02450 (LpxC) [QDF65687.1]
AA10+CBM5
  FJQ87_11705 [QDF67269.1]
CBM5
  FJQ87_07815 [QDF66627.1]
CBM50
  FJQ87_15095 [QDF67818.1]
  FJQ87_04695 [QDF66068.1]
  FJQ87_01430 [QDF65508.1]